Organism: Brassica napus
Source: MapMan bin assignment (PLAZA 5.0)

Subgroup 1 (9):
A02p00870, A02p00880, A03p04900, A10p26520, A10p26530, C02p04900, C03p05630, C09p65670, C09p65680

Subgroup 2 (4):
A05p39430, A06p16920, C05p19550, C05p58460

Subgroup 3 (4):
C04p63230 C03p22020 A04p25940 A03p18880

Subgroup 4 (13):
A07p15350, C07p22660, A08p15930, C02p61380, C03p84360, A02p10320, C02p36640, A02p41450, C07p22670, A07p15360, A02p22840, C03p28130, C02p17050

Subgroup 5 (4):
A01p20620, A05p24800, C01p25960, C05p38490

Subgroup 6 (2):
C02p05850 A02p01640

Subgroup 7 (5):
A02p07730 A08p27310 A09p39820 C03p72480 C05p24580

MapMan bin: RNA processing > pre-mRNA splicing > spliceosome assembly and disassembly > RNA helicase activities
Identifier: 16.2.7.1
Parent bin: RNA processing > pre-mRNA splicing > spliceosome assembly and disassembly
Child terms with annotated genes: RNA processing > pre-mRNA splicing > spliceosome assembly and disassembly > RNA helicase activities > RNA helicase (Sub2) (9); RNA processing > pre-mRNA splicing > spliceosome assembly and disassembly > RNA helicase activities > RNA helicase (Prp5) (4); RNA processing > pre-mRNA splicing > spliceosome assembly and disassembly > RNA helicase activities > RNA helicase (Prp28) (4); RNA processing > pre-mRNA splicing > spliceosome assembly and disassembly > RNA helicase activities > RNA helicase (Brr2) (13); RNA processing > pre-mRNA splicing > spliceosome assembly and disassembly > RNA helicase activities > RNA helicase (Prp2) (4); RNA processing > pre-mRNA splicing > spliceosome assembly and disassembly > RNA helicase activities > RNA helicase (Prp16) (2); RNA processing > pre-mRNA splicing > spliceosome assembly and disassembly > RNA helicase activities > RNA helicase (Prp22) (5)
